# Colorectal cancer - Gracilinanus agilis (agile gracile opossum)
KEGG pathway gas05210
Organism: Gracilinanus agilis (agile gracile opossum) (Eukaryotes > Animals > Mammals > Didelphimorphia)
The steps and any description are KEGG's general ones. This genome's genes are matched to them by orthology.
Class: Human Diseases > Cancer: specific types

Interactions and regulation (reference wiring, genes placed by orthology):
- Key: -> activation, -| inhibition, => induced expression, =| repressed expression, --- binding, -+- dissociation, ..> indirect effect, -/- lost interaction, ... state change.
- GSK3B -/- CTNNB1
- CTNNB1 -> TCF7/TCF7L1/TCF7L2
- TCF7/TCF7L1/TCF7L2 => BIRC5/123231659 [BIRC5]; MYC
- KRAS/123251828 [KRAS] -> PIK3CD group (PIK3CD, PIK3CB, PIK3CA, PIK3R1, 123256513 [PIK3R1_2_3], 123256515 [PIK3R1_2_3]); BRAF/RAF1/ARAF; RALGDS
- PIK3CD group -> AKT1/AKT2/AKT3
- AKT1/AKT2/AKT3 phosphorylates GSK3B, BAD and CASP9
- BRAF/RAF1/ARAF phosphorylates MAP2K1/MAP2K2
- MAP2K1/MAP2K2 phosphorylates MAPK3/MAPK1
- MAPK3/MAPK1 phosphorylates JUN, FOS and MYC
- RALGDS -> RALA/RALB
- RALA/RALB -> RAC1 group (RAC1, RAC2, RAC3, RHOA, 123237869 [RHOA])
- RAC1 group -> MAPK9/MAPK8/MAPK10
- the complex of TGFBR1 + TGFBR2 -/- SMAD2/SMAD3
- SMAD2/SMAD3 --- SMAD4/123253784 [SMAD4]/123254358 [SMAD4]
- CASP3 group (CASP3, 123232391 [CASP3], 123251883 [CASP3], 123252074 [CASP3], 123255551 [CASP3]) -> DCC
- DCC -/- the complex of CASP9 + APPL1
- the complex of CASP9 + APPL1 -/- CASP3 group
- BAX -| BCL2
- EGF -> EGFR
- EGFR -> GRB2
- EGFR -> PIK3CD group (indirect effect)
- GRB2 -> SOS2/SOS1
- SOS2/SOS1 -> KRAS group (KRAS, NRAS, 123251828 [KRAS], 123232515 [NRAS])
- KRAS group -> BRAF/RAF1/ARAF
- BRAF/RAF1/ARAF -> MAP2K1/MAP2K2 (phosphorylation)
- MAP2K1/MAP2K2 -> MAPK3/MAPK1 (phosphorylation)
- PIK3CD group -> Phosphatidylinositol-3,4,5-trisphosphate
- Phosphatidylinositol-3,4,5-trisphosphate -> AKT1/AKT2/AKT3
- AKT1/AKT2/AKT3 -> MTOR
- MTOR -> RPS6KB1/RPS6KB2
- BCL2L11 -| BCL2
- BAD -| BCL2
- BBC3 -| BCL2
- TP53 -/- CDKN1A; GADD45B/GADD45G/GADD45A; BAX; BAK1; DDB2/123253673 [DDB2]; POLK
- EREG -> EGFR
- AREG -> EGFR

Genes:
- PIK3CD (123240288): phosphatidylinositol 4,5-bisphosphate 3-kinase catalytic subunit delta isoform [K00922; EC 2.7.1.153]
- PIK3CB (123242322): phosphatidylinositol 4,5-bisphosphate 3-kinase catalytic subunit beta isoform isoform X1 [K00922; EC 2.7.1.153]
- PIK3CA (123242831): phosphatidylinositol 4,5-bisphosphate 3-kinase catalytic subunit alpha isoform [K00922; EC 2.7.1.153]
- APC (123235937): adenomatous polyposis coli protein [K02085]
- APC2 (123256777): adenomatous polyposis coli protein 2 [K02085]
- CTNNB1 (123250437): catenin beta-1 [K02105]
- AXIN1 (123231357): axin-1 isoform X1 [K02157]
- BAD (123251373): bcl2-associated agonist of cell death [K02158]
- BAX (123242888): apoptosis regulator BAX isoform X1 [K02159]
- BCL2 (123238254): apoptosis regulator Bcl-2 [K02161]
- 123232391: caspase-3-like [K02187; EC 3.4.22.56]
- CASP3 (123251682): caspase-3 [K02187; EC 3.4.22.56]
- 123251883: caspase-3-like [K02187; EC 3.4.22.56]
- 123252074: caspase-3-like [K02187; EC 3.4.22.56]
- 123255551: caspase-3-like [K02187; EC 3.4.22.56]
- TCF7 (123237636): transcription factor 7 [K02620]
- PIK3R1 (123236876): phosphatidylinositol 3-kinase regulatory subunit alpha isoform X1 [K02649]
- 123256513: phosphoinositide-3-kinase regulatory subunit alpha/beta/delta [K02649]
- 123256515: phosphoinositide-3-kinase regulatory subunit alpha/beta/delta [K02649]
- GSK3B (123242376): glycogen synthase kinase-3 beta isoform X1 [K03083; EC 2.7.11.26]
- SOS2 (123233974): son of sevenless homolog 2 [K03099]
- SOS1 (123236829): son of sevenless homolog 1 isoform X1 [K03099]
- POLK (123236709): DNA polymerase kappa [K03511; EC 2.7.7.7]
- EGF (123253141): pro-epidermal growth factor isoform X1 [K04357]
- EGFR (123247456): epidermal growth factor receptor [K04361; EC 2.7.10.1]
- GRB2 (123245523): growth factor receptor-bound protein 2 [K04364]
- BRAF (123249501): serine/threonine-protein kinase B-raf isoform X1 [K04365; EC 2.7.11.1]
- RAF1 (123239466): RAF proto-oncogene serine/threonine-protein kinase isoform X1 [K04366; EC 2.7.11.1]
- MAP2K1 (123238040): dual specificity mitogen-activated protein kinase kinase 1 [K04368; EC 2.7.12.2]
- MAP2K2 (123243007): dual specificity mitogen-activated protein kinase kinase 2 [K04369; EC 2.7.12.2]
- MAPK3 (123230857): mitogen-activated protein kinase 3 [K04371; EC 2.7.11.24]
- MAPK1 (123245714): mitogen-activated protein kinase 1 isoform X1 [K04371; EC 2.7.11.24]
- MYC (123241543): myc proto-oncogene protein [K04377]
- FOS (123237804): proto-oncogene c-Fos [K04379]
- AXIN2 (123247857): axin-2 [K04385]
- TGFBR2 (123249688): TGF-beta receptor type-2 [K04388; EC 2.7.11.30]
- RAC1 (123234292): ras-related C3 botulinum toxin substrate 1 isoform X1 [K04392]
- CASP9 (123240973): caspase-9 [K04399; EC 3.4.22.62]
- GADD45B (123232226): growth arrest and DNA damage-inducible protein GADD45 beta [K04402]
- GADD45G (123251065): growth arrest and DNA damage-inducible protein GADD45 gamma [K04402]
- GADD45A (123255768): growth arrest and DNA damage-inducible protein GADD45 alpha isoform X1 [K04402]
- MAPK9 (123237465): mitogen-activated protein kinase 9 isoform X1 [K04440; EC 2.7.11.24]
- MAPK8 (123238271): mitogen-activated protein kinase 8 [K04440; EC 2.7.11.24]
- MAPK10 (123251179): mitogen-activated protein kinase 10 isoform X1 [K04440; EC 2.7.11.24]
- JUN (123247656): transcription factor AP-1 isoform X1 [K04448]
- TP53 (123244534): cellular tumor antigen p53 [K04451]
- AKT1 (123237620): RAC-alpha serine/threonine-protein kinase [K04456; EC 2.7.11.1]
- AKT2 (123242998): RAC-beta serine/threonine-protein kinase isoform X1 [K04456; EC 2.7.11.1]
- AKT3 (123247425): RAC-gamma serine/threonine-protein kinase [K04456; EC 2.7.11.1]
- TCF7L1 (123233138): transcription factor 7-like 1 [K04490]
- TCF7L2 (123238173): transcription factor 7-like 2 isoform X1 [K04491]
- SMAD2 (123237729): mothers against decapentaplegic homolog 2 [K04500]
- SMAD4 (123237642): mothers against decapentaplegic homolog 4 [K04501]
- 123253784: mothers against decapentaplegic homolog 4 [K04501]
- 123254358: mothers against decapentaplegic homolog 4 [K04501]
- 123237869: transforming protein RhoA-like isoform X1 [K04513]
- RHOA (123249464): transforming protein RhoA [K04513]
- TGFBR1 (123231024): TGF-beta receptor type-1 [K04674; EC 2.7.11.30]
- RPS6KB1 (123245982): ribosomal protein S6 kinase beta-1 isoform X1 [K04688; EC 2.7.11.1]
- RPS6KB2 (123252917): ribosomal protein S6 kinase beta-2 [K04688; EC 2.7.11.1]
- CDKN1A (123243800): cyclin-dependent kinase inhibitor 1 [K06625]
- DCC (123252157): deleted in colorectal carcinoma [K06765]
- MTOR (123240305): serine/threonine-protein kinase mTOR [K07203; EC 2.7.11.1]
- KRAS (123248684): GTPase KRas isoform X1 [K07827]
- 123251828: GTPase KRas [K07827]
- 123232515: GTPase NRas-like [K07828]
- NRAS (123247194): GTPase NRas [K07828]
- RALA (123230641): Ras-related protein Ral-A [K07834]
- RALB (123242297): Ras-related protein Ral-B [K07835]
- RAC2 (123250082): ras-related C3 botulinum toxin substrate 2 [K07860]
- RAC3 (123247605): ras-related C3 botulinum toxin substrate 3 isoform X1 [K07861]
- 123231659: baculoviral IAP repeat-containing protein 5 [K08731]
- BIRC5 (123245520): baculoviral IAP repeat-containing protein 5 [K08731]
- RALGDS (123233620): ral guanine nucleotide dissociation stimulator [K08732]
- APPL1 (123231748): DCC-interacting protein 13 alpha [K08733]
- MLH1 (123246738): DNA mismatch repair protein MLH1 [K08734]
- MSH2 (123234704): DNA mismatch repair protein MSH2 [K08735]
- MSH3 (123236559): DNA mismatch repair protein MSH3 [K08736]
- MSH6 (123233330): DNA mismatch repair protein MSH6 [K08737]
- 123239227: cytochrome c [K08738]
- 123250609: cytochrome c [K08738]
- ARAF (123253593): serine/threonine-protein kinase A-Raf isoform X1 [K08845; EC 2.7.11.1]
- AREG (123251051): amphiregulin [K09782]
- EREG (123253043): proepiregulin [K09784]
- BBC3 (123256076): bcl-2-binding component 3 isoform X1 [K10132]
- DDB2 (123253069): DNA damage-binding protein 2 [K10140]
- 123253673: DNA damage-binding protein 2 [K10140]
- TGFB1 (123256028): transforming growth factor beta-1 proprotein [K13375]
- TGFB2 (123247856): transforming growth factor beta-2 proprotein [K13376]
- TGFB3 (123235863): transforming growth factor beta-3 proprotein [K13377]
- BAK1 (123243961): bcl-2 homologous antagonist/killer [K14021]
- BCL2L11 (123236931): bcl-2-like protein 11 [K16341]
- SMAD3 (123238038): mothers against decapentaplegic homolog 3 isoform X1 [K23605]
